Glycine biosynthesis in Sphingomonas prati

Class: Amino-acid biosynthesis. Proteins placed by automatic annotation (unreviewed entries).

Sub-pathway: glycine from L-serine
Step 1 of 1: glycine hydroxymethyltransferase (EC 2.1.2.1). Genes: glyA (FHS99_000098, A0A7W9BPA0)
  (6R)-5,10-methylene-5,6,7,8-tetrahydrofolate + glycine + H2O = (6S)-5,6,7,8-tetrahydrofolate + L-serine [RHEA:15481]
